Starch and sucrose metabolism in Lactobacillus acetotolerans NBRC 13120
Subsystem of EMBL GEMs Lactobacillus acetotolerans NBRC 13120, a genome-scale metabolic model of Lactobacillus acetotolerans NBRC 13120. It holds 3 reactions and 4 genes.
The model file names no subsystems; reactions are grouped by the subsystem or pathway that their identifiers have in BiGG, VMH, KEGG or MetaCyc, so a group may be only a fragment of its pathway.

reaction | equation | compartment | EC | gene rule | PMID
Beta-glucoside kinase | ATP + H2O + Cellobiose -> ADP + D-Glucose 6-phosphate + D-Glucose + H+ | cytosol | - | WP_060459508.1 | -
Alpha glucosidase | H2O + Maltose -> 2 D-Glucose | cytosol | 3.2.1.20 | LA749_RS01740 [WP_056970305_1] or WP_082137170.1 | -
Maltose phosphorylase | Maltose + Phosphate -> D-Glucose + Beta D Glucose 1 phosphate | cytosol | 2.4.1.8 | WP_060459800.1 | -

Genes: WP_060459508.1, LA749_RS01740, WP_082137170.1, WP_060459800.1